Path2Models BMID000000140988: Biotin metabolism
Organism: Postia placenta (strain ATCC 44394 / Madison 698-R)
4 reactions and 3 genes.
The model assigns no subsystems; reactions are grouped by the KEGG pathway of their KEGG reaction, so a group may be only a fragment of its pathway. Arrows are two-way because the pipeline did not curate directions.

1. 3-hydroxyglutaryl-[acp]-methyl-ester:NADP+ oxidoreductase, EC 1.1.1.100
   H(+) + NADPH + 3-Ketoglutaryl-[acp] methyl ester ⇌ NADP(+) + 3-Hydroxyglutaryl-[acp] methyl ester  (intracellular)
   Genes: POSPLDRAFT_101039
   KEGG R10116

2. 3-hydroxypimeloyl-[acp]-methyl-ester:NADP+ oxidoreductase, EC 1.1.1.100
   H(+) + NADPH + 3-Ketopimeloyl-[acp] methyl ester ⇌ NADP(+) + 3-Hydroxypimeloyl-[acp] methyl ester  (intracellular)
   Genes: POSPLDRAFT_101039
   KEGG R10120

3. 6-Carboxyhexanoyl-CoA:L-alanine C-carboxyhexanoyltransferase (decarboxylating), EC 2.3.1.47
   H(+) + L-alanine zwitterion + pimeloyl-CoA(5-) ⇌ 8-amino-7-oxononanoic acid zwitterion + CoA + CO(2)  (intracellular)
   Genes: POSPLDRAFT_102802 or POSPLDRAFT_88877
   KEGG R03210

4. RXN-11484.c, EC 2.3.1.47
   8-amino-7-oxononanoic acid zwitterion + CO(2) + holo-[acyl-carrier protein] ⇌ Pimelyl-[acyl-carrier protein] + L-alanine zwitterion  (intracellular)
   Genes: POSPLDRAFT_102802 or POSPLDRAFT_88877
   KEGG R10124